Biosynthesis of vancomycin group antibiotics - Sulfitobacter indolifex
KEGG pathway sinl01055
Organism: Sulfitobacter indolifex (Prokaryotes > Bacteria > Alphaproteobacteria > Sulfitobacter)
Projected from a reference pathway through KEGG orthologs, so not all of it need apply to this organism.
Class: Metabolism > Metabolism of terpenoids and polyketides

## Reactions
dTDP-glucose => dTDP-4-oxo-6-deoxy-D-glucose. dTDP-glucose <=> dTDP-4-oxo-6-deoxy-D-glucose + H2O (R06513, EC 4.2.1.46). Catalysed by dTDP-glucose 4,6-dehydratase: rffG_1 (DSM14862_03316), rffG_2 (DSM14862_03797).
(S)-4-Hydroxymandelate => 4-Hydroxyphenylglyoxylate. (S)-4-Hydroxymandelate + Oxygen <=> 4-Hydroxyphenylglyoxylate + Hydrogen peroxide (R06633, EC 1.1.3.46). Catalysed by 4-hydroxymandelate oxidase: hmo (DSM14862_02055).
